L-methionine biosynthesis via salvage pathway in Mytilinidion resinicola

Class: Amino-acid biosynthesis. Proteins placed by automatic annotation (unreviewed entries).

Sub-pathway: S-methyl-5-thio-alpha-D-ribose 1-phosphate from S-methyl-5'-thioadenosine (phosphorylase route)
Step 1 of 1: S-methyl-5'-thioadenosine phosphorylase (EC 2.4.2.28). Genes: BDZ99DRAFT_492133 (A0A6A6Y3T2)
  S-methyl-5'-thioadenosine + phosphate = 5-(methylsulfanyl)-alpha-D-ribose 1-phosphate + adenine [RHEA:11852]

Sub-pathway: L-methionine from S-methyl-5-thio-alpha-D-ribose 1-phosphate
Step 1 of 6: S-methyl-5-thioribose-1-phosphate isomerase (EC 5.3.1.23). Genes: MRI1 (BDZ99DRAFT_545547, A0A6A6Y659)
  5-(methylsulfanyl)-alpha-D-ribose 1-phosphate = 5-(methylsulfanyl)-D-ribulose 1-phosphate [RHEA:19989]
Step 2 of 6: methylthioribulose 1-phosphate dehydratase (EC 4.2.1.109). Genes: MDE1 (BDZ99DRAFT_469360, A0A6A6XZX7)
  5-(methylsulfanyl)-D-ribulose 1-phosphate = 5-methylsulfanyl-2,3-dioxopentyl phosphate + H2O [RHEA:15549]
Step 5 of 6: acireductone dioxygenase (Ni(2+)-requiring) (EC 1.13.11.53); acireductone dioxygenase (Fe(2+)-requiring) (EC 1.13.11.54). Genes: ADI1 (BDZ99DRAFT_415276, A0A6A6YQ20)
  1,2-dihydroxy-5-(methylsulfanyl)pent-1-en-3-one + O2 = 3-(methylsulfanyl)propanoate + CO + formate + 2 H(+) [RHEA:14161]
  1,2-dihydroxy-5-(methylsulfanyl)pent-1-en-3-one + O2 = 4-methylsulfanyl-2-oxobutanoate + formate + 2 H(+) [RHEA:24504]
